A KEGG organism pathway
Organism: Escherichia albertii (Prokaryotes > Bacteria > Enterobacteria > Escherichia)
The steps and any description are KEGG's general ones. This genome's genes are matched to them by orthology.

Reactions:
* UDP-N-acetyl-alpha-D-glucosamine => UDP-N-acetyl-3-(1-carboxyvinyl)-D-glucosamine. Phosphoenolpyruvate + UDP-N-acetyl-alpha-D-glucosamine <=> UDP-N-acetyl-3-(1-carboxyvinyl)-D-glucosamine + Orthophosphate (R00660, EC 2.5.1.7). Catalysed by UDP-N-acetylglucosamine 1-carboxyvinyltransferase: murA (EAKF1_ch2750).
* UDP-N-acetyl-3-(1-carboxyvinyl)-D-glucosamine => UDP-N-acetylmuramate. UDP-N-acetylmuramate + NAD+ <=> UDP-N-acetyl-3-(1-carboxyvinyl)-D-glucosamine + NADH + H+ (R03191, EC 1.3.1.98). Catalysed by UDP-N-acetylmuramate dehydrogenase: murB (EAKF1_ch1943c).
* UDP-N-acetylmuramate => UDP-N-acetylmuramoyl-L-alanine. ATP + UDP-N-acetylmuramate + L-Alanine <=> ADP + Orthophosphate + UDP-N-acetylmuramoyl-L-alanine (R03193, EC 6.3.2.8). Catalysed by UDP-N-acetylmuramate--alanine ligase: murC (EAKF1_ch1330c).
* UDP-N-acetylmuramoyl-L-alanine => UDP-N-acetylmuramoyl-L-alanyl-D-glutamate. ATP + UDP-N-acetylmuramoyl-L-alanine + D-Glutamate <=> ADP + Orthophosphate + UDP-N-acetylmuramoyl-L-alanyl-D-glutamate (R02783, EC 6.3.2.9). Catalysed by UDP-N-acetylmuramoylalanine--D-glutamate ligase: murD (EAKF1_ch1333c).
* UDP-N-acetylmuramoyl-L-alanyl-gamma-D-glutamyl-L-lysine + D-Alanyl-D-alanine => UDPMurNAc(oyl-L-Ala-D-gamma-Glu-L-Lys-D-Ala-D-Ala). ATP + UDP-N-acetylmuramoyl-L-alanyl-gamma-D-glutamyl-L-lysine + D-Alanyl-D-alanine <=> ADP + Orthophosphate + UDPMurNAc(oyl-L-Ala-D-gamma-Glu-L-Lys-D-Ala-D-Ala) (R04573, EC 6.3.2.10). Catalysed by UDP-N-acetylmuramoyl-tripeptide--D-alanyl-D-alanine ligase: murF (EAKF1_ch1335c).
* UDPMurNAc(oyl-L-Ala-D-gamma-Glu-L-Lys-D-Ala-D-Ala) + di-trans,poly-cis-Undecaprenyl phosphate => MurAc(oyl-L-Ala-D-gamma-Glu-L-Lys-D-Ala-D-Ala)-diphospho-undecaprenol. UDPMurNAc(oyl-L-Ala-D-gamma-Glu-L-Lys-D-Ala-D-Ala) + di-trans,poly-cis-Undecaprenyl phosphate <=> UMP + MurAc(oyl-L-Ala-D-gamma-Glu-L-Lys-D-Ala-D-Ala)-diphospho-undecaprenol (R05629, EC 2.7.8.13). Catalysed by phospho-N-acetylmuramoyl-pentapeptide-transferase: mraY (EAKF1_ch1334c).
* MurAc(oyl-L-Ala-D-gamma-Glu-L-Lys-D-Ala-D-Ala)-diphospho-undecaprenol => Undecaprenyl-diphospho-N-acetylmuramoyl-(N-acetylglucosamine)-L-alanyl-gamma-D-glutamyl-L-lysyl-D-alanyl-D-alanine. MurAc(oyl-L-Ala-D-gamma-Glu-L-Lys-D-Ala-D-Ala)-diphospho-undecaprenol + UDP-N-acetyl-alpha-D-glucosamine <=> Undecaprenyl-diphospho-N-acetylmuramoyl-(N-acetylglucosamine)-L-alanyl-gamma-D-glutamyl-L-lysyl-D-alanyl-D-alanine + UDP (R05662, EC 2.4.1.227). Catalysed by UDP-N-acetylglucosamine--N-acetylmuramyl-(pentapeptide) pyrophosphoryl-undecaprenol N-acetylglucosamine transferase: murG (EAKF1_ch1331c).
* UDP-N-acetylmuramoyl-L-alanyl-D-glutamate => UDP-N-acetylmuramoyl-L-alanyl-gamma-D-glutamyl-meso-2,6-diaminopimelate. ATP + UDP-N-acetylmuramoyl-L-alanyl-D-glutamate + meso-2,6-Diaminoheptanedioate <=> ADP + Orthophosphate + UDP-N-acetylmuramoyl-L-alanyl-gamma-D-glutamyl-meso-2,6-diaminopimelate (R02788, EC 6.3.2.13). Catalysed by UDP-N-acetylmuramoyl-L-alanyl-D-glutamate--2,6-diaminopimelate ligase: murE (EAKF1_ch1336c).
* UDP-N-acetylmuramoyl-L-alanyl-gamma-D-glutamyl-meso-2,6-diaminopimelate + D-Alanyl-D-alanine => UDP-N-acetylmuramoyl-L-alanyl-D-glutamyl-6-carboxy-L-lysyl-D-alanyl-D-alanine. ATP + UDP-N-acetylmuramoyl-L-alanyl-gamma-D-glutamyl-meso-2,6-diaminopimelate + D-Alanyl-D-alanine <=> ADP + Orthophosphate + UDP-N-acetylmuramoyl-L-alanyl-D-glutamyl-6-carboxy-L-lysyl-D-alanyl-D-alanine (R04617, EC 6.3.2.10). Catalysed by UDP-N-acetylmuramoyl-tripeptide--D-alanyl-D-alanine ligase: murF.
* UDP-N-acetylmuramoyl-L-alanyl-D-glutamyl-6-carboxy-L-lysyl-D-alanyl-D-alanine + di-trans,poly-cis-Undecaprenyl phosphate => Undecaprenyl-diphospho-N-acetylmuramoyl-L-alanyl-D-glutamyl-meso-2,6-diaminopimeloyl-D-alanyl-D-alanine. UDP-N-acetylmuramoyl-L-alanyl-D-glutamyl-6-carboxy-L-lysyl-D-alanyl-D-alanine + di-trans,poly-cis-Undecaprenyl phosphate <=> UMP + Undecaprenyl-diphospho-N-acetylmuramoyl-L-alanyl-D-glutamyl-meso-2,6-diaminopimeloyl-D-alanyl-D-alanine (R05630, EC 2.7.8.13). Catalysed by phospho-N-acetylmuramoyl-pentapeptide-transferase: mraY.
* Undecaprenyl-diphospho-N-acetylmuramoyl-L-alanyl-D-glutamyl-meso-2,6-diaminopimeloyl-D-alanyl-D-alanine => Undecaprenyl-diphospho-N-acetylmuramoyl-(N-acetylglucosamine)-L-alanyl-D-glutamyl-meso-2,6-diaminopimeloyl-D-alanyl-D-alanine. Undecaprenyl-diphospho-N-acetylmuramoyl-L-alanyl-D-glutamyl-meso-2,6-diaminopimeloyl-D-alanyl-D-alanine + UDP-N-acetyl-alpha-D-glucosamine <=> Undecaprenyl-diphospho-N-acetylmuramoyl-(N-acetylglucosamine)-L-alanyl-D-glutamyl-meso-2,6-diaminopimeloyl-D-alanyl-D-alanine + UDP (R05032, EC 2.4.1.227). Catalysed by UDP-N-acetylglucosamine--N-acetylmuramyl-(pentapeptide) pyrophosphoryl-undecaprenol N-acetylglucosamine transferase: murG.
* UDP-N-acetyl-3-(1-carboxyvinyl)-D-glucosamine => UDP-N-acetylmuramate. UDP-N-acetylmuramate + NADP+ <=> UDP-N-acetyl-3-(1-carboxyvinyl)-D-glucosamine + NADPH + H+ (R03192, EC 1.3.1.98). Catalysed by UDP-N-acetylmuramate dehydrogenase: murB.
* D-Alanine <=> D-Alanyl-D-alanine. ATP + 2 D-Alanine <=> ADP + Orthophosphate + D-Alanyl-D-alanine (R01150, EC 6.3.2.4). Catalysed by D-alanine-D-alanine ligase: ddl (EAKF1_ch1056), EAKF1_ch1329c.
* trans,trans-Farnesyl diphosphate => di-trans,poly-cis-Undecaprenyl diphosphate. trans,trans-Farnesyl diphosphate + 8 Isopentenyl diphosphate <=> di-trans,poly-cis-Undecaprenyl diphosphate + 8 Diphosphate (R06447, EC 2.5.1.31). Catalysed by undecaprenyl diphosphate synthase: uppS (EAKF1_ch1240c).
* di-trans,poly-cis-Undecaprenyl diphosphate => di-trans,poly-cis-Undecaprenyl phosphate. di-trans,poly-cis-Undecaprenyl diphosphate + H2O <=> di-trans,poly-cis-Undecaprenyl phosphate + Orthophosphate (R05627, EC 3.6.1.27). Catalysed by undecaprenyl-diphosphatase: bacA (EAKF1_ch2872); undecaprenyl-diphosphatase: EAKF1_ch0632.

Other genes on the map:
* mtgA (EAKF1_ch2731): monofunctional biosynthetic peptidoglycan transglycosylase [K03814; EC 2.4.99.28]
* mrcA (EAKF1_ch2573c): multimodular transpeptidase-transglycosylase [K05366; EC 2.4.99.28, 3.4.16.4]
* mrcB (EAKF1_ch1268c): penicillin-binding protein 1b [K05365; EC 2.4.99.28, 3.4.16.4]
* pbpC (EAKF1_ch3480): penicillin-binding protein 1C [K05367; EC 2.4.99.28]
* mrdA (EAKF1_ch0826): penicillin-binding protein 2 [K05515; EC 3.4.16.4]
* ftsI (EAKF1_ch1337c): peptidoglycan synthetase FtsI [K03587; EC 3.4.16.4]
* dacA (EAKF1_ch0830): D-alanyl-D-alanine carboxypeptidase fraction A [K07258; EC 3.4.16.4]
* dacC (EAKF1_ch0634c): D-alanyl-D-alanine carboxypeptidase fraction C [K07258; EC 3.4.16.4]
* dacD (EAKF1_ch4001): D-alanyl-D-alanine carboxypeptidase [K07258; EC 3.4.16.4]
* dacB (EAKF1_ch2757c): D-alanyl-D-alanine carboxypeptidase/endopeptidase [K07259; EC 3.4.16.4, 3.4.21.-]

Compounds on the reference map, across all species:
UDP-N-acetyl-alpha-D-glucosamine; D-Alanine; trans,trans-Farnesyl diphosphate; UDP-N-acetylmuramoyl-L-alanyl-D-glutamate; D-Alanyl-D-alanine; UDP-N-acetylmuramate; UDP-N-acetylmuramoyl-L-alanine; di-trans,poly-cis-Undecaprenyl diphosphate; UDP-N-acetyl-3-(1-carboxyvinyl)-D-glucosamine; UDPMurNAc(oyl-L-Ala-D-gamma-Glu-L-Lys-D-Ala-D-Ala); MurAc(oyl-L-Ala-D-gamma-Glu-L-Lys-D-Ala-D-Ala)-diphospho-undecaprenol; UDP-N-acetylmuramoyl-L-alanyl-gamma-D-glutamyl-meso-2,6-diaminopimelate; UDP-N-acetylmuramoyl-L-alanyl-D-glutamyl-6-carboxy-L-lysyl-D-alanyl-D-alanine; UDP-N-acetylmuramoyl-L-alanyl-gamma-D-glutamyl-L-lysine; Undecaprenyl-diphospho-N-acetylmuramoyl-(N-acetylglucosamine)-L-alanyl-gamma-D-glutamyl-L-lysyl-D-alanyl-D-alanine; Undecaprenyl-diphospho-N-acetylmuramoyl-(N-acetylglucosamine)-L-alanyl-D-isoglutaminyl-L-lysyl-D-alanyl-D-alanine; Undecaprenyl-diphospho-N-acetylmuramoyl-(N-acetylglucosamine)-L-alanyl-D-isoglutaminyl-L-lysyl-(glycyl)5-D-alanyl-D-alanine; Crosslinked peptidoglycan; Undecaprenyl-diphospho-N-acetylmuramoyl-L-alanyl-D-glutamyl-meso-2,6-diaminopimeloyl-D-alanyl-D-alanine; Undecaprenyl-diphospho-N-acetylmuramoyl-(N-acetylglucosamine)-L-alanyl-D-glutamyl-meso-2,6-diaminopimeloyl-D-alanyl-D-alanine; Undecaprenyl-diphospho-N-acetylmuramoyl-(N-acetylglucosamine)-L-alanyl-D-isoglutaminyl-L-lysyl-(glycyl)-D-alanyl-D-alanine; Undecaprenyl-diphospho-N-acetylmuramoyl-(N-acetylglucosamine)-L-alanyl-D-isoglutaminyl-L-lysyl-(glycyl)3-D-alanyl-D-alanine; Undecaprenyl-diphospho-N-acetylmuramoyl-(N-acetylglucosamine)-L-alanyl-gamma-D-glutamyl-L-lysyl-(L-alanyl-L-alanyl)-D-alanyl-D-alanine; Undecaprenyl-diphospho-N-acetylmuramoyl-(N-acetylglucosamine)-L-alanyl-gamma-D-glutamyl-L-lysyl-(L-alanyl)-D-alanyl-D-alanine; di-trans,poly-cis-Undecaprenyl phosphate; di-trans,poly-cis-Undecaprenol; UDP-N-acetyl-alpha-D-muramoyl-L-alanyl-L-glutamate

This pathway is Peptidoglycan biosynthesis - Escherichia albertii.
KEGG pathway eal00550
Class: Metabolism > Glycan biosynthesis and metabolism

Peptidoglycan is a macromolecule made of long aminosugar strands cross-linked by short peptides. It forms the cell wall in bacteria surrounding the cytoplasmic membrane. The glycan strands are typically comprised of repeating N-acetylglucosamine (GlcNAc) and N-acetylmuramic acid (MurNAc) disaccharides. Each MurNAc is linked to a peptide of three to five amino acid residues. Disaccharide subunits are first assembled on the cytoplasmic side of the bacterial membrane on a polyisoprenoid anchor (lipid I and II). Polymerization of disaccharide subunits by transglycosylases and cross-linking of glycan strands by transpeptidases occur on the other side of the membrane. Bacterial cell wall biosynthesis inhibitors form a major class of antibiotics.

Related pathways:
* D-Amino acid metabolism; Amino sugar and nucleotide sugar metabolism; Terpenoid backbone biosynthesis
